Sulfur metabolism in Phyllostomus discolor

Class: Energy metabolism. Proteins placed by automatic annotation (unreviewed entries).

Member: sulfite oxidase (EC 1.8.3.1). Genes: SUOX (A0A6J2NEP7)
  sulfite + O2 + H2O = sulfate + H2O2 [RHEA:24600]
